Malonyl-CoA biosynthesis in Pseudidiomarina aestuarii

Class: Lipid metabolism. Proteins placed by automatic annotation (unreviewed entries).

Sub-pathway: malonyl-CoA from acetyl-CoA
Step 1 of 1: biotin carboxylase (EC 6.3.4.14). Genes: accC (CWE22_09975, A0A7Z7ET07)
  N(6)-biotinyl-L-lysyl-[protein] + hydrogencarbonate + ATP = N(6)-carboxybiotinyl-L-lysyl-[protein] + ADP + phosphate + H(+) [RHEA:13501]
Step 1 of 1: acetyl-CoA carboxytransferase (EC 2.1.3.15). Genes: accA (CWE22_00770, A0A7Z6ZT44), accD (CWE22_04715, A0A7Z7ETY4)
  N(6)-carboxybiotinyl-L-lysyl-[protein] + acetyl-CoA = N(6)-biotinyl-L-lysyl-[protein] + malonyl-CoA [RHEA:54728]
